D-ribose degradation in Demequina lutea

Class: Carbohydrate metabolism. Proteins placed by automatic annotation (unreviewed entries).

Sub-pathway: D-ribose 5-phosphate from beta-D-ribopyranose
Step 2 of 2: ribokinase (EC 2.7.1.15). Genes: rbsK (BKA03_001714, A0A7Z0CKD1)
  D-ribose + ATP = D-ribose 5-phosphate + ADP + H(+) [RHEA:13697]
